L-lysine biosynthesis via DAP pathway in Kribbella kalugense

Class: Amino-acid biosynthesis. Proteins placed by automatic annotation (unreviewed entries).

Sub-pathway: (S)-tetrahydrodipicolinate from L-aspartate
Step 1 of 4: aspartate kinase (EC 2.7.2.4). Genes: EV650_5214 (A0A4R7ZPG3)
  L-aspartate + ATP = 4-phospho-L-aspartate + ADP [RHEA:23776]
Step 2 of 4: aspartate-semialdehyde dehydrogenase (EC 1.2.1.11). Genes: asd (EV650_5215, A0A4R7ZM53), asd (EV650_2744, A0A4V3G8Q8)
  L-aspartate 4-semialdehyde + phosphate + NADP(+) = 4-phospho-L-aspartate + NADPH + H(+) [RHEA:24284]
Step 3 of 4: 4-hydroxy-tetrahydrodipicolinate synthase (EC 4.3.3.7). Genes: dapA (EV650_2070, A0A4R7ZYK9)
  L-aspartate 4-semialdehyde + pyruvate = (2S,4S)-4-hydroxy-2,3,4,5-tetrahydrodipicolinate + H2O + H(+) [RHEA:34171]
Step 4 of 4: 4-hydroxy-tetrahydrodipicolinate reductase (EC 1.17.1.8). Genes: dapB (EV650_2083, A0A4R7ZYU8)
  (S)-2,3,4,5-tetrahydrodipicolinate + NAD(+) + H2O = (2S,4S)-4-hydroxy-2,3,4,5-tetrahydrodipicolinate + NADH + H(+) [RHEA:35323]
  (S)-2,3,4,5-tetrahydrodipicolinate + NADP(+) + H2O = (2S,4S)-4-hydroxy-2,3,4,5-tetrahydrodipicolinate + NADPH + H(+) [RHEA:35331]

Sub-pathway: LL-2,6-diaminopimelate from (S)-tetrahydrodipicolinate (succinylase route)
Step 1 of 3: 2,3,4,5-tetrahydropyridine-2,6-dicarboxylate N-succinyltransferase (EC 2.3.1.117). Genes: dapD (EV650_5877, A0A4R7ZR28)
  (S)-2,3,4,5-tetrahydrodipicolinate + succinyl-CoA + H2O = (S)-2-succinylamino-6-oxoheptanedioate + CoA [RHEA:17325]

Sub-pathway: DL-2,6-diaminopimelate from LL-2,6-diaminopimelate
Step 1 of 1: diaminopimelate epimerase (EC 5.1.1.7). Genes: dapF (EV650_8095, A0A4R7ZAM1)
  (2S,6S)-2,6-diaminopimelate = meso-2,6-diaminopimelate [RHEA:15393]

Sub-pathway: L-lysine from DL-2,6-diaminopimelate
Step 1 of 1: diaminopimelate decarboxylase (EC 4.1.1.20). Genes: lysA (EV650_7647, A0A4R7ZAS8)
  meso-2,6-diaminopimelate + H(+) = L-lysine + CO2 [RHEA:15101]
